AMP biosynthesis via salvage pathway in Colletotrichum orbiculare MAFF 240422

Class: Purine metabolism. Proteins placed by automatic annotation (unreviewed entries).

Sub-pathway: AMP from adenine
Step 1 of 1: adenine phosphoribosyltransferase (EC 2.4.2.7). Genes: APT1 (Cob_v006641, N4V4N0)
  AMP + diphosphate = 5-phospho-alpha-D-ribose 1-diphosphate + adenine [RHEA:16609]

Sub-pathway: AMP from adenosine
Step 1 of 1: adenosine kinase (EC 2.7.1.20). Genes: ado1 (Cob_v008598, N4VFI7)
  adenosine + ATP = AMP + ADP + H(+) [RHEA:20824]
